MapMan bin: RNA processing > messenger ribonucleoparticle (mRNP) export > TREX/THO mRNP trafficking complex > regulatory mRNA export factor (SDE5)
Species: Avicennia marina
Database: MapMan bin assignment (PLAZA 5.0)
Identifier: 16.10.1.5
Parent bin: RNA processing > messenger ribonucleoparticle (mRNP) export > TREX/THO mRNP trafficking complex

Genes assigned to this bin (2):
- MSTRG.12677
- MSTRG.6841
